Organism: Phyllostachys edulis
Source: MapMan bin assignment (PLAZA 5.0)

Genes assigned to this bin (3):
- PH02Gene25492
- PH02Gene38366
- PH02Gene27060

MapMan bin: Coenzyme metabolism > prenylquinone biosynthesis > solanesyl diphosphate synthase activities > solanesyl diphosphate synthase (SPS1/2)
Identifier: 7.8.2.1
Parent bin: Coenzyme metabolism > prenylquinone biosynthesis > solanesyl diphosphate synthase activities
